Organism: Paxillus rubicundulus Ve08.2h10. Proteins placed by automatic annotation (unreviewed entries).

Member: diacylglycerol O-acyltransferase (EC 2.3.1.20). Genes: PAXRUDRAFT_509420 (A0A0D0DNR9)
  an acyl-CoA + a 1,2-diacyl-sn-glycerol = a triacyl-sn-glycerol + CoA [RHEA:10868]

Pathway: triacylglycerol biosynthesis (glycerolipid metabolism) in Paxillus rubicundulus Ve08.2h10.
